L-tryptophan biosynthesis in Corynebacterium urogenitale

Class: Amino-acid biosynthesis. Proteins placed by automatic annotation (unreviewed entries).

Sub-pathway: L-tryptophan from chorismate
Step 1 of 5: anthranilate synthase (EC 4.1.3.27). Genes: trpE (CUROG_04095, A0A5J6Z511)
  chorismate + L-glutamine = anthranilate + pyruvate + L-glutamate + H(+) [RHEA:21732]
Step 2 of 5: anthranilate phosphoribosyltransferase (EC 2.4.2.18). Genes: trpD (CUROG_03695, A0A5J6Z4T2)
  N-(5-phospho-beta-D-ribosyl)anthranilate + diphosphate = 5-phospho-alpha-D-ribose 1-diphosphate + anthranilate [RHEA:11768]
Step 4 of 5: indole-3-glycerol-phosphate synthase (EC 4.1.1.48). Genes: trpC (CUROG_04105, A0A5J6ZBJ2)
  1-(2-carboxyphenylamino)-1-deoxy-D-ribulose 5-phosphate + H(+) = (1S,2R)-1-C-(indol-3-yl)glycerol 3-phosphate + CO2 + H2O [RHEA:23476]
Step 5 of 5: tryptophan synthase (EC 4.2.1.20). Genes: trpB (CUROG_04110, A0A5J6Z758), trpA (CUROG_04115, A0A5J6Z7K8)
  (1S,2R)-1-C-(indol-3-yl)glycerol 3-phosphate + L-serine = D-glyceraldehyde 3-phosphate + L-tryptophan + H2O [RHEA:10532]
